A KEGG organism pathway
Organism: Neodiprion pinetum (white pine sawfly) (Eukaryotes > Animals > Insects > Hymenoptera)
The steps and any description are KEGG's general ones. This genome's genes are matched to them by orthology.

Interactions and regulation (reference wiring, genes placed by orthology)
* Cyanocobalamin/Methylcobalamin/Cobamide coenzyme binds Cubn/124211402 [CUBN].

Genes
* 124211402: cubilin [K14616]
* Cubn (124219312): cubilin [K14616]
* MRP (124215626): multidrug resistance-associated protein 1 isoform X1 [K05665; EC 7.6.2.3]

Name of this pathway: Vitamin digestion and absorption - Neodiprion pinetum (white pine sawfly)
KEGG pathway npt04977
Class: Organismal Systems > Digestive system
